A KEGG organism pathway
Organism: Halomicrobium mukohataei (Prokaryotes > Archaea > Methanobacteriota > Halomicrobium)
The steps and any description are KEGG's general ones. This genome's genes are matched to them by orthology.

Reactions:
* L-Glutamate => gamma-L-Glutamyl-L-cysteine. ATP + L-Glutamate + L-Cysteine <=> ADP + Orthophosphate + gamma-L-Glutamyl-L-cysteine (R00894, EC 6.3.2.2). Catalysed by glutamate---cysteine ligase / carboxylate-amine ligase: Hmuk_2239.
* Glutathione => Cys-Gly + L-Glutamate. Glutathione + H2O <=> Cys-Gly + L-Glutamate (R00494, EC 3.4.19.13). Catalysed by gamma-glutamyltranspeptidase / glutathione hydrolase: Hmuk_0292.
* Glutathione + L-Amino acid => (5-L-Glutamyl)-L-amino acid + Cys-Gly. Glutathione + L-Amino acid <=> Cys-Gly + (5-L-Glutamyl)-L-amino acid (R01262, EC 2.3.2.2). Catalysed by gamma-glutamyltranspeptidase / glutathione hydrolase: Hmuk_0292.
* R-S-Glutathione => R-S-Cysteinylglycine + L-Glutamate. R-S-Glutathione + H2O <=> R-S-Cysteinylglycine + L-Glutamate (R03916, EC 2.3.2.2). Catalysed by gamma-glutamyltranspeptidase / glutathione hydrolase: Hmuk_0292.
* NADP+ => NADPH. Isocitrate + NADP+ <=> 2-Oxoglutarate + CO2 + NADPH + H+ (R00267, EC 1.1.1.42). Catalysed by isocitrate dehydrogenase: Hmuk_1506.
* NADP+ => NADPH. 6-Phospho-D-gluconate + NADP+ <=> D-Ribulose 5-phosphate + CO2 + NADPH + H+ (R01528, EC 1.1.1.44). Catalysed by 6-phosphogluconate dehydrogenase: Hmuk_0410.
* Putrescine => Spermidine. S-Adenosylmethioninamine + Putrescine <=> 5'-Methylthioadenosine + Spermidine (R01920, EC 2.5.1.16). Catalysed by spermidine synthase: Hmuk_2430.
* Bis-gamma-glutamylcystine => gamma-L-Glutamyl-L-cysteine. 2 gamma-L-Glutamyl-L-cysteine + NADP+ <=> Bis-gamma-glutamylcystine + NADPH + H+ (R02742, EC 1.8.1.13). Catalysed by bis-gamma-glutamylcystine reductase: Hmuk_1669.
* Cadaverine => Aminopropylcadaverine. S-Adenosylmethioninamine + Cadaverine <=> 5'-Methylthioadenosine + Aminopropylcadaverine (R08359, EC 2.5.1.16). Catalysed by spermidine synthase: Hmuk_2430.

This pathway is Glutathione metabolism - Halomicrobium mukohataei.
KEGG pathway hmu00480
Class: Metabolism > Metabolism of other amino acids
